Organism: Rhynochetos jubatus. Proteins placed by automatic annotation (unreviewed entries).

Sub-pathway: nicotinamide D-ribonucleotide from 5-phospho-alpha-D-ribose 1-diphosphate and nicotinamide
Step 1 of 1: nicotinamide phosphoribosyltransferase (EC 2.4.2.12). Genes: Nampt (RHYJUB_R09127, A0A7K6RM60)
  beta-nicotinamide D-ribonucleotide + diphosphate = 5-phospho-alpha-D-ribose 1-diphosphate + nicotinamide + H(+) [RHEA:16149]

Sub-pathway: nicotinate D-ribonucleotide from nicotinate
Step 1 of 1: nicotinate phosphoribosyltransferase (EC 6.3.4.21). Genes: Naprt (RHYJUB_R14075, A0A7K6S602)
  5-phospho-alpha-D-ribose 1-diphosphate + nicotinate + ATP + H2O = nicotinate beta-D-ribonucleotide + ADP + phosphate + diphosphate [RHEA:36163]

Sub-pathway: deamido-NAD(+) from nicotinate D-ribonucleotide
Step 1 of 1: nicotinate-nucleotide adenylyltransferase (EC 2.7.7.18); nicotinamide-nucleotide adenylyltransferase (EC 2.7.7.1). Genes: Nmnat3 (RHYJUB_R00703, A0A7K6RF70), Nmnat1 (RHYJUB_R11602, A0A7K6RKS7), Nmnat2 (RHYJUB_R03394, A0A7K6SB05)
  nicotinate beta-D-ribonucleotide + ATP + H(+) = deamido-NAD(+) + diphosphate [RHEA:22860]
  beta-nicotinamide D-ribonucleotide + ATP + H(+) = diphosphate + NAD(+) [RHEA:21360]

Sub-pathway: NAD(+) from deamido-NAD(+) (L-Gln route)
Step 1 of 1: NAD(+) synthase (glutamine-hydrolyzing) (EC 6.3.5.1). Genes: Nadsyn1 (RHYJUB_R00532, A0A7K6RGP6)
  deamido-NAD(+) + L-glutamine + ATP + H2O = L-glutamate + AMP + diphosphate + NAD(+) + H(+) [RHEA:24384]

Pathway: NAD(+) biosynthesis (cofactor biosynthesis) in Rhynochetos jubatus.
